Transferases: transferring alkyl or aryl groups, other than methyl groups (EC 2.5) in the metabolic network rhea_AEDAE of Aedes aegypti (Yellowfever mosquito) (Culex aegypti)

- 4-hydroxybenzoate polyprenyltransferase: a 4-hydroxy-3-(all-trans-polyprenyl)benzoate + diphosphate <=> an all-trans-polyprenyl diphosphate + 4-hydroxybenzoate [generic compartment 1]. Genes: AAEL011249. EC 2.5.1.39
